One subsystem of EMBL GEMs Rhodococcus maanshanensis NBRC 100610, a genome-scale metabolic model of Rhodococcus maanshanensis NBRC 100610: 85 reactions and 24 genes.
The model file names no subsystems; reactions are grouped by the subsystem or pathway that their identifiers have in BiGG, VMH, KEGG or MetaCyc, so a group may be only a fragment of its pathway.

1. Acyl-(acyl carrier protein):phosphate acyltransferase (C12:0)
   Dodecanoyl-ACP (n-C12:0ACP) + H+ + Phosphate -> Acyl carrier protein + Dodecanoly-phosphate (n-C12:0)  (cytosol)

2. Acylphosphatase (C12:0)
   Dodecanoly-phosphate (n-C12:0) + H2O -> Dodecanoate (n-C12:0) + 2 H+ + Phosphate  (cytosol)
   Genes: WP_072750112.1

3. 2-acyl-glycerophospho-ethanolamine acyltransferase (n-C12:0)
   2-Acyl-sn-glycero-3-phosphoethanolamine (n-C12:0) + ATP + Dodecanoate (n-C12:0) -> AMP + Phosphatidylethanolamine (didodecanoyl, n-C12:0) + Diphosphate  (cytosol)
   Genes: WP_072750786.1

4. 2-acyl-glycerophospho-glycerol acyltransferase (n-C12:0)
   2-Acyl-sn-glycero-3-phosphoglycerol (n-C12:0) + ATP + Dodecanoate (n-C12:0) -> AMP + Phosphatidylglycerol (didodecanoyl, n-C12:0) + Diphosphate  (cytosol)
   Genes: WP_072750786.1

5. Acyl-(acyl carrier protein):phosphate acyltransferase (C14:1)
   H+ + Phosphate + Cis-tetradec-7-enoyl-[acyl-carrier protein] (n-C14:1) -> Acyl carrier protein + Tetradecanoyl-phosphate (n-C14:1)  (cytosol)

6. Acylphosphatase (C14:1)
   H2O + Tetradecanoyl-phosphate (n-C14:1) -> 2 H+ + Phosphate + Tetradecenoate (n-C14:1)  (cytosol)
   Genes: WP_072750112.1

7. 2-acyl-glycerophospho-ethanolamine acyltransferase (n-C14:1)
   2-Acyl-sn-glycero-3-phosphoethanolamine (n-C14:1) + ATP + Tetradecenoate (n-C14:1) -> AMP + Phosphatidylethanolamine (ditetradec-7-enoyl, n-C14:1) + Diphosphate  (cytosol)
   Genes: WP_072750786.1

8. 2-acyl-glycerophospho-glycerol acyltransferase (n-C14:1)
   2-Acyl-sn-glycero-3-phosphoglycerol (n-C14:1) + ATP + Tetradecenoate (n-C14:1) -> AMP + Phosphatidylglycerol (ditetradec-7-enoyl, n-C14:1) + Diphosphate  (cytosol)
   Genes: WP_072750786.1

9. Acyl-(acyl carrier protein):phosphate acyltransferase (C16:1)
   H+ + Cis-hexadec-9-enoyl-[acyl-carrier protein] (n-C16:1) + Phosphate -> Acyl carrier protein + Hexadecanoyl-phosphate (n-C16:1)  (cytosol)

10. Acylphosphatase (C16:1)
   H2O + Hexadecanoyl-phosphate (n-C16:1) -> 2 H+ + Hexadecenoate (n-C16:1) + Phosphate  (cytosol)
   Genes: WP_072750112.1

11. 2-acyl-glycerophospho-ethanolamine acyltransferase (n-C16:1)
   2-Acyl-sn-glycero-3-phosphoethanolamine (n-C16:1) + ATP + Hexadecenoate (n-C16:1) -> AMP + Phosphatidylethanolamine (dihexadec-9enoyl, n-C16:1) + Diphosphate  (cytosol)
   Genes: WP_072750786.1

12. 2-acyl-glycerophospho-glycerol acyltransferase (n-C16:1)
   2-Acyl-sn-glycero-3-phosphoglycerol (n-C16:1) + ATP + Hexadecenoate (n-C16:1) -> AMP + Phosphatidylglycerol (dihexadec-9-enoyl, n-C16:1) + Diphosphate  (cytosol)
   Genes: WP_072750786.1

13. Acyl-(acyl carrier protein):phosphate acyltransferase (C18:1)
   H+ + Cis-octadec-11-enoyl-[acyl-carrier protein] (n-C18:1) + Phosphate -> Acyl carrier protein + Octadecanoyl-phosphate (n-C18:1)  (cytosol)

14. Acylphosphatase (C18:1)
   H2O + Octadecanoyl-phosphate (n-C18:1) -> 2 H+ + Octadecenoate (n-C18:1) + Phosphate  (cytosol)
   Genes: WP_072750112.1

15. 2-acyl-glycerophospho-ethanolamine acyltransferase (n-C18:1)
   2-Acyl-sn-glycero-3-phosphoethanolamine (n-C18:1) + ATP + Octadecenoate (n-C18:1) -> AMP + Phosphatidylethanolamine (dioctadec-11-enoyl, n-C18:1) + Diphosphate  (cytosol)
   Genes: WP_072750786.1

16. 2-acyl-glycerophospho-glycerol acyltransferase (n-C18:1)
   2-Acyl-sn-glycero-3-phosphoglycerol (n-C18:1) + ATP + Octadecenoate (n-C18:1) -> AMP + Phosphatidylglycerol (dioctadec-11-enoyl, n-C18:1) + Diphosphate  (cytosol)
   Genes: WP_072750786.1

17. Diacylglycerol kinase (n-C12:0)
   1,2-Diacyl-sn-glycerol (didodecanoyl, n-C12:0) + ATP -> ADP + H+ + 1,2-didodecanoyl-sn-glycerol 3-phosphate  (cytosol)
   Genes: WP_072752370.1

18. Diacylglycerol kinase (n-C18:0)
   1,2-Diacyl-sn-glycerol (dioctadecanoyl, n-C18:0) + ATP -> ADP + H+ + 1,2-dioctadecanoyl-sn-glycerol 3-phosphate  (cytosol)
   Genes: WP_072752370.1

19. CDP-diacylglycerol synthetase (n-C18:0), EC 2.7.7.41
   CTP + H+ + 1,2-dioctadecanoyl-sn-glycerol 3-phosphate -> CDP-1,2-dioctadecanoylglycerol + Diphosphate  (cytosol)
   Genes: WP_072753875.1

20. Phosphatidylserine syntase (n-C18:0), EC 2.7.8.8
   CDP-1,2-dioctadecanoylglycerol + L-Serine -> CMP + H+ + Phosphatidylserine (dioctadecanoyl, n-C18:0)  (cytosol)
   Genes: WP_072754212.1

21. Phosphatidylserine decarboxylase (n-C18:0), EC 4.1.1.65
   H+ + Phosphatidylserine (dioctadecanoyl, n-C18:0) -> CO2 + Phosphatidylethanolamine (dioctadecanoyl, n-C18:0)  (cytosol)
   Genes: WP_027501248.1

22. Diacylglycerol kinase (n-C18:1)
   1,2-Diacyl-sn-glycerol (dioctadec-11-enoyl, n-C18:1) + ATP -> ADP + H+ + 1,2-dioctadec-11-enoyl-sn-glycerol 3-phosphate  (cytosol)
   Genes: WP_072752370.1

23. Lysophospholipase L2 (2-acylglycerophosphotidate, n-C14:0), EC 3.1.1.5
   2-tetradecanoyl-sn-glycerol 3-phosphate + H2O -> Glycerol 3-phosphate + 2 H+ + Tetradecanoate (n-C14:0)  (cytosol)

24. Glycerol-3-phosphate acyltransferase (C14:0), EC 2.3.1.15
   Glycerol 3-phosphate + Myristoyl-ACP (n-C14:0ACP) -> 1-tetradecanoyl-sn-glycerol 3-phosphate + Acyl carrier protein  (cytosol)

25. 1-tetradecanoyl-sn-glycerol 3-phosphate O-acyltransferase (n-C14:0), EC 2.3.1.51
   1-tetradecanoyl-sn-glycerol 3-phosphate + Myristoyl-ACP (n-C14:0ACP) -> Acyl carrier protein + 1,2-ditetradecanoyl-sn-glycerol 3-phosphate  (cytosol)
   Genes: WP_083576535.1

26. CDP-diacylglycerol synthetase (n-C14:0), EC 2.7.7.41
   CTP + H+ + 1,2-ditetradecanoyl-sn-glycerol 3-phosphate -> CDP-1,2-ditetradecanoylglycerol + Diphosphate  (cytosol)
   Genes: WP_072753875.1

27. CDP-Diacylglycerol pyrophostatase (n-C14:0), EC 3.6.1.26
   CDP-1,2-ditetradecanoylglycerol + H2O -> CMP + 2 H+ + 1,2-ditetradecanoyl-sn-glycerol 3-phosphate  (cytosol)

28. Phosphatidate phosphatase (n-C14:0)
   H2O + 1,2-ditetradecanoyl-sn-glycerol 3-phosphate -> 1,2-Diacyl-sn-glycerol (ditetradecanoyl, n-C14:0) + Phosphate  (cytosol)

29. Diacylglycerol kinase (n-C14:0)
   1,2-Diacyl-sn-glycerol (ditetradecanoyl, n-C14:0) + ATP -> ADP + H+ + 1,2-ditetradecanoyl-sn-glycerol 3-phosphate  (cytosol)
   Genes: WP_072752370.1

30. Glycerol-3-phosphate acyltransferase (C14:1), EC 2.3.1.15
   Glycerol 3-phosphate + Cis-tetradec-7-enoyl-[acyl-carrier protein] (n-C14:1) -> 1-tetradec-7-enoyl-sn-glycerol 3-phosphate + Acyl carrier protein  (cytosol)

31. 1-tetradec-7-enoyl-sn-glycerol 3-phosphate O-acyltransferase (n-C14:1), EC 2.3.1.51
   1-tetradec-7-enoyl-sn-glycerol 3-phosphate + Cis-tetradec-7-enoyl-[acyl-carrier protein] (n-C14:1) -> Acyl carrier protein + 1,2-ditetradec-7-enoyl-sn-glycerol 3-phosphate  (cytosol)
   Genes: WP_083576535.1

32. Glycerol-3-phosphate acyltransferase (C16:0), EC 2.3.1.15
   Glycerol 3-phosphate + Palmitoyl-ACP (n-C16:0ACP) -> 1-hexadecanoyl-sn-glycerol 3-phosphate + Acyl carrier protein  (cytosol)
   Genes: WP_072751839.1

33. 1-hexadecanoyl-sn-glycerol 3-phosphate O-acyltransferase (n-C16:0), EC 2.3.1.51
   1-hexadecanoyl-sn-glycerol 3-phosphate + Palmitoyl-ACP (n-C16:0ACP) -> Acyl carrier protein + 1,2-dihexadecanoyl-sn-glycerol 3-phosphate  (cytosol)
   Genes: WP_072750308.1 or WP_072751662.1 or WP_072751841.1 or WP_083576535.1

34. CDP-diacylglycerol synthetase (n-C16:0), EC 2.7.7.41
   CTP + H+ + 1,2-dihexadecanoyl-sn-glycerol 3-phosphate -> CDP-1,2-dihexadecanoylglycerol + Diphosphate  (cytosol)
   Genes: WP_051636854.1 or WP_072753875.1

35. CDPPT160
   CDP-1,2-dihexadecanoylglycerol + Myo-Inositol -> CMP + H+ + Phosphatidyl 1D myo inositol  (cytosol)
   Genes: WP_072751288.1

36. Phosphatidylglycerol synthase (n-C16:0), EC 2.7.8.5
   CDP-1,2-dihexadecanoylglycerol + Glycerol 3-phosphate -> CMP + H+ + Phosphatidylglycerophosphate (dihexadecanoyl, n-C16:0)  (cytosol)
   Genes: WP_072749711.1 or WP_083576900.1

37. Phosphatidylserine syntase (n-C16:0), EC 2.7.8.8
   CDP-1,2-dihexadecanoylglycerol + L-Serine -> CMP + H+ + Phosphatidylserine (dihexadecanoyl, n-C16:0)  (cytosol)
   Genes: WP_072754212.1

38. Phosphatidylserine decarboxylase (n-C16:0), EC 4.1.1.65
   H+ + Phosphatidylserine (dihexadecanoyl, n-C16:0) -> CO2 + Phosphatidylethanolamine (dihexadecanoyl, n-C16:0)  (cytosol)
   Genes: WP_027501248.1

39. Phosphatidate phosphatase (n-C16:0), EC 3.1.3.4
   H2O + 1,2-dihexadecanoyl-sn-glycerol 3-phosphate -> 1,2-Diacyl-sn-glycerol (dihexadecanoyl, n-C16:0) + Phosphate  (cytosol)
   Genes: WP_083576586.1

40. Diacylglycerol kinase (n-C16:0), EC 2.7.1.107
   1,2-Diacyl-sn-glycerol (dihexadecanoyl, n-C16:0) + ATP -> ADP + H+ + 1,2-dihexadecanoyl-sn-glycerol 3-phosphate  (cytosol)
   Genes: WP_072750311.1 or WP_072752370.1

41. Glycerol-3-phosphate acyltransferase (C16:1), EC 2.3.1.15
   Glycerol 3-phosphate + Cis-hexadec-9-enoyl-[acyl-carrier protein] (n-C16:1) -> 1-hexadec-9-enoyl-sn-glycerol 3-phosphate + Acyl carrier protein  (cytosol)

42. 1-hexadec-7-enoyl-sn-glycerol 3-phosphate O-acyltransferase (n-C16:1), EC 2.3.1.51
   1-hexadec-9-enoyl-sn-glycerol 3-phosphate + Cis-hexadec-9-enoyl-[acyl-carrier protein] (n-C16:1) -> Acyl carrier protein + 1,2-dihexadec-9-enoyl-sn-glycerol 3-phosphate  (cytosol)
   Genes: WP_072750308.1 or WP_083576535.1

43. Glycerol-3-phosphate acyltransferase (C18:0), EC 2.3.1.15
   Glycerol 3-phosphate + Octadecanoyl-ACP (n-C18:0ACP) -> 1-octadecanoyl-sn-glycerol 3-phosphate + Acyl carrier protein  (cytosol)

44. 1-octadecanoyl-sn-glycerol 3-phosphate O-acyltransferase (n-C18:0), EC 2.3.1.51
   1-octadecanoyl-sn-glycerol 3-phosphate + Octadecanoyl-ACP (n-C18:0ACP) -> Acyl carrier protein + 1,2-dioctadecanoyl-sn-glycerol 3-phosphate  (cytosol)
   Genes: WP_072750308.1 or WP_083576535.1

45. Glycerol-3-phosphate dehydrogenase (NAD), EC 1.1.1.94
   Glycerol 3-phosphate + NAD+ <-> Dihydroxyacetone phosphate + H+ + NADH  (cytosol)
   Genes: WP_027500251.1 or WP_072749655.1 or WP_072750150.1 or WP_072750876.1 or WP_072753294.1

46. 2-acyl-glycerophospho-ethanolamine acyltransferase (n-C14:0)
   2-Acyl-sn-glycero-3-phosphoethanolamine (n-C14:0) + ATP + Tetradecanoate (n-C14:0) -> AMP + Phosphatidylethanolamine (ditetradecanoyl, n-C14:0) + Diphosphate  (cytosol)
   Genes: WP_072750786.1

47. 2-acyl-glycerophospho-glycerol acyltransferase (n-C14:0)
   2-Acyl-sn-glycero-3-phosphoglycerol (n-C14:0) + ATP + Tetradecanoate (n-C14:0) -> AMP + Phosphatidylglycerol (ditetradecanoyl, n-C14:0) + Diphosphate  (cytosol)
   Genes: WP_072750786.1

48. Lysophospholipase L2 (2-acylglycerophosphotidate, n-C14:1), EC 3.1.1.5
   2-tetradec-7-enoyl-sn-glycerol 3-phosphate + H2O -> Glycerol 3-phosphate + 2 H+ + Tetradecenoate (n-C14:1)  (cytosol)

49. Lysophospholipase L2 (2-acylglycerophosphotidate, n-C16:0), EC 3.1.1.5
   2-hexadecanoyl-sn-glycerol 3-phosphate + H2O -> Glycerol 3-phosphate + 2 H+ + Hexadecanoate (n-C16:0)  (cytosol)

50. 2-acyl-glycerophospho-ethanolamine acyltransferase (n-C16:0), EC 2.3.1.40
   2-Acyl-sn-glycero-3-phosphoethanolamine (n-C16:0) + ATP + Hexadecanoate (n-C16:0) -> AMP + Phosphatidylethanolamine (dihexadecanoyl, n-C16:0) + Diphosphate  (cytosol)
   Genes: WP_072750786.1

51. 2-acyl-glycerophospho-glycerol acyltransferase (n-C16:0)
   2-Acyl-sn-glycero-3-phosphoglycerol (n-C16:0) + ATP + Hexadecanoate (n-C16:0) -> AMP + Phosphatidylglycerol (dihexadecanoyl, n-C16:0) + Diphosphate  (cytosol)
   Genes: WP_072750786.1

52. Lysophospholipase L2 (2-acylglycerophosphotidate, n-C16:1)
   2-hexadec-9-enoyl-sn-glycerol 3-phosphate + H2O -> Glycerol 3-phosphate + 2 H+ + Hexadecenoate (n-C16:1)  (cytosol)

53. Lysophospholipase L2 (2-acylglycerophosphoethanolamine, n-C16:0), EC 3.1.1.5
   2-Acyl-sn-glycero-3-phosphoethanolamine (n-C16:0) + H2O -> Sn-Glycero-3-phosphoethanolamine + H+ + Hexadecanoate (n-C16:0)  (cytosol)
   Genes: WP_072750696.1

54. Glycerophosphodiester phosphodiesterase (Glycerophosphoethanolamine), EC 3.1.4.46
   Sn-Glycero-3-phosphoethanolamine + H2O -> Ethanolamine + Glycerol 3-phosphate + H+  (cytosol)
   Genes: WP_072750770.1

55. Lysophospholipase L2 (2-acylglycerophosphoethanolamine, n-C18:0), EC 3.1.1.5
   2-Acyl-sn-glycero-3-phosphoethanolamine (n-C18:0) + H2O -> Sn-Glycero-3-phosphoethanolamine + H+ + Octadecanoate (n-C18:0)  (cytosol)
   Genes: WP_072750696.1

56. 2-acyl-glycerophospho-ethanolamine acyltransferase (n-C18:0), EC 2.3.1.40
   2-Acyl-sn-glycero-3-phosphoethanolamine (n-C18:0) + ATP + Octadecanoate (n-C18:0) -> AMP + Phosphatidylethanolamine (dioctadecanoyl, n-C18:0) + Diphosphate  (cytosol)
   Genes: WP_072750786.1

57. 2-acyl-glycerophospho-glycerol acyltransferase (n-C18:0)
   2-Acyl-sn-glycero-3-phosphoglycerol (n-C18:0) + ATP + Octadecanoate (n-C18:0) -> AMP + Phosphatidylglycerol (dioctadecanoyl, n-C18:0) + Diphosphate  (cytosol)
   Genes: WP_072750786.1

58. Lysophospholipase L2 (2-acylglycerophosphoglycerol, n-C16:0)
   2-Acyl-sn-glycero-3-phosphoglycerol (n-C16:0) + H2O -> Glycerophosphoglycerol + H+ + Hexadecanoate (n-C16:0)  (cytosol)

59. Glycerophosphodiester phosphodiesterase (Glycerophosphoglycerol), EC 3.1.4.46
   Glycerophosphoglycerol + H2O -> Glycerol + Glycerol 3-phosphate + H+  (cytosol)

60. Phosphatidate phosphatase (periplasmic, n-C12:0)
   H2O + 1,2-didodecanoyl-sn-glycerol 3-phosphate -> 1,2-Diacyl-sn-glycerol (didodecanoyl, n-C12:0) + Phosphate  (periplasm)

61. Phosphatidate phosphatase (periplasmic, n-C18:0)
   H2O + 1,2-dioctadecanoyl-sn-glycerol 3-phosphate -> 1,2-Diacyl-sn-glycerol (dioctadecanoyl, n-C18:0) + Phosphate  (periplasm)

62. Phosphatidate phosphatase (periplasmic, n-C18:1)
   H2O + 1,2-dioctadec-11-enoyl-sn-glycerol 3-phosphate -> 1,2-Diacyl-sn-glycerol (dioctadec-11-enoyl, n-C18:1) + Phosphate  (periplasm)

63. Phosphatidylglycerol phosphate phosphatase (periplasm, n-C16:0), EC 3.1.3.27
   H2O + Phosphatidylglycerophosphate (dihexadecanoyl, n-C16:0) -> Phosphatidylglycerol (dihexadecanoyl, n-C16:0) + Phosphate  (periplasm)

64. Phospholipase A1 (phosphatidylglycerol, n-C16:0) (periplasm)
   H2O + Phosphatidylglycerol (dihexadecanoyl, n-C16:0) -> 2-Acyl-sn-glycero-3-phosphoglycerol (n-C16:0) + H+ + Hexadecanoate (n-C16:0)  (periplasm)

65. Phospholipase A1 (phosphatidate, n-C14:0) (periplasm), EC 3.1.1.32
   H2O + 1,2-ditetradecanoyl-sn-glycerol 3-phosphate -> 2-tetradecanoyl-sn-glycerol 3-phosphate + Tetradecanoate (n-C14:0)  (periplasm)

66. Phospholipase A1 (phosphatidate, n-C14:1) (periplasm), EC 3.1.1.32
   H2O + 1,2-ditetradec-7-enoyl-sn-glycerol 3-phosphate -> 2-tetradec-7-enoyl-sn-glycerol 3-phosphate + Tetradecenoate (n-C14:1)  (periplasm)

67. Phospholipase A1 (phosphatidate, n-C16:0) (periplasm), EC 3.1.1.32
   H2O + 1,2-dihexadecanoyl-sn-glycerol 3-phosphate -> 2-hexadecanoyl-sn-glycerol 3-phosphate + Hexadecanoate (n-C16:0)  (periplasm)

68. Phospholipase A1 (phosphatidate, n-C16:1) (periplasm)
   H2O + 1,2-dihexadec-9-enoyl-sn-glycerol 3-phosphate -> 2-hexadec-9-enoyl-sn-glycerol 3-phosphate + Hexadecenoate (n-C16:1)  (periplasm)

69. Phospholipase A1 (phosphatidylethanolamine, n-C12:0) (periplasm)
   H2O + Phosphatidylethanolamine (didodecanoyl, n-C12:0) -> 2-Acyl-sn-glycero-3-phosphoethanolamine (n-C12:0) + Dodecanoate (n-C12:0) + H+  (periplasm)

70. Phospholipase A1 (phosphatidylethanolamine, n-C14:0) (periplasm)
   H2O + Phosphatidylethanolamine (ditetradecanoyl, n-C14:0) -> 2-Acyl-sn-glycero-3-phosphoethanolamine (n-C14:0) + H+ + Tetradecanoate (n-C14:0)  (periplasm)

71. Phospholipase A1 (phosphatidylethanolamine, n-C14:1) (periplasm)
   H2O + Phosphatidylethanolamine (ditetradec-7-enoyl, n-C14:1) -> 2-Acyl-sn-glycero-3-phosphoethanolamine (n-C14:1) + H+ + Tetradecenoate (n-C14:1)  (periplasm)

72. Phospholipase A1 (phosphatidylethanolamine, n-C16:0) (periplasm), EC 3.1.1.32
   H2O + Phosphatidylethanolamine (dihexadecanoyl, n-C16:0) -> 2-Acyl-sn-glycero-3-phosphoethanolamine (n-C16:0) + H+ + Hexadecanoate (n-C16:0)  (periplasm)

73. Phospholipase A1 (phosphatidylethanolamine, n-C16:1) (periplasm)
   H2O + Phosphatidylethanolamine (dihexadec-9enoyl, n-C16:1) -> 2-Acyl-sn-glycero-3-phosphoethanolamine (n-C16:1) + H+ + Hexadecenoate (n-C16:1)  (periplasm)

74. Phospholipase A1 (phosphatidylethanolamine, n-C18:0) (periplasm), EC 3.1.1.32
   H2O + Phosphatidylethanolamine (dioctadecanoyl, n-C18:0) -> 2-Acyl-sn-glycero-3-phosphoethanolamine (n-C18:0) + H+ + Octadecanoate (n-C18:0)  (periplasm)

75. Phospholipase A1 (phosphatidylethanolamine, n-C18:1) (periplasm)
   H2O + Phosphatidylethanolamine (dioctadec-11-enoyl, n-C18:1) -> 2-Acyl-sn-glycero-3-phosphoethanolamine (n-C18:1) + H+ + Octadecenoate (n-C18:1)  (periplasm)

76. Phospholipase A1 (phosphatidylglycerol, n-C12:0) (periplasm)
   H2O + Phosphatidylglycerol (didodecanoyl, n-C12:0) -> 2-Acyl-sn-glycero-3-phosphoglycerol (n-C12:0) + Dodecanoate (n-C12:0) + H+  (periplasm)

77. Phospholipase A1 (phosphatidylglycerol, n-C14:0) (periplasm)
   H2O + Phosphatidylglycerol (ditetradecanoyl, n-C14:0) -> 2-Acyl-sn-glycero-3-phosphoglycerol (n-C14:0) + H+ + Tetradecanoate (n-C14:0)  (periplasm)

78. Phospholipase A1 (phosphatidylglycerol, n-C14:1) (periplasm)
   H2O + Phosphatidylglycerol (ditetradec-7-enoyl, n-C14:1) -> 2-Acyl-sn-glycero-3-phosphoglycerol (n-C14:1) + H+ + Tetradecenoate (n-C14:1)  (periplasm)

79. Phospholipase A1 (phosphatidylglycerol, n-C16:1) (periplasm)
   H2O + Phosphatidylglycerol (dihexadec-9-enoyl, n-C16:1) -> 2-Acyl-sn-glycero-3-phosphoglycerol (n-C16:1) + H+ + Hexadecenoate (n-C16:1)  (periplasm)

80. Phospholipase A1 (phosphatidylglycerol, n-C18:0) (periplasm)
   H2O + Phosphatidylglycerol (dioctadecanoyl, n-C18:0) -> 2-Acyl-sn-glycero-3-phosphoglycerol (n-C18:0) + H+ + Octadecanoate (n-C18:0)  (periplasm)

81. Phospholipase A1 (phosphatidylglycerol, n-C18:1) (periplasm)
   H2O + Phosphatidylglycerol (dioctadec-11-enoyl, n-C18:1) -> 2-Acyl-sn-glycero-3-phosphoglycerol (n-C18:1) + H+ + Octadecenoate (n-C18:1)  (periplasm)

82. CDP-Diacylglycerol pyrophostatase (C16:0, C19:0)
   H2O + Cdp diacylglycerol (C16:0, C19:0) -> CMP + 2 H+ + 1,2-sn-glycerol 3-phosphate  (cytosol)

83. CDP-diacylglycerol synthetase (C16:0, C19:0)
   CTP + H+ + 1,2-sn-glycerol 3-phosphate -> Diphosphate + Cdp diacylglycerol (C16:0, C19:0)  (cytosol)
   Genes: WP_051636854.1

84. CDAPPA190
   H2O + Cdp diacylglycerol (C19:0, C19:0) -> CMP + 2 H+ + 1,2-sn-glycerol 3-phosphate  (cytosol)

85. DASYN190190
   CTP + H+ + 1,2-sn-glycerol 3-phosphate -> Diphosphate + Cdp diacylglycerol (C19:0, C19:0)  (cytosol)
   Genes: WP_051636854.1

Genes: WP_072750786.1, WP_083576535.1, WP_072750308.1, WP_072751662.1, WP_072751841.1, WP_072750112.1, WP_072751288.1, WP_072752370.1, WP_072750311.1, WP_072753875.1, WP_051636854.1, WP_072751839.1, WP_027500251.1, WP_072749655.1, WP_072750150.1, WP_072750876.1, WP_072753294.1, WP_072750770.1, WP_072750696.1, WP_083576586.1, WP_072749711.1, WP_083576900.1, WP_027501248.1, WP_072754212.1

Subsystem: Glycerophospholipid metabolism